# Sphingolipid metabolism - Sphaerotilus sulfidivorans
KEGG pathway snn00600
Organism: Sphaerotilus sulfidivorans (Prokaryotes > Bacteria > Betaproteobacteria > Sphaerotilus)
Genes are placed on KEGG's reference pathway by orthology. The organism may not use every step.
Class: Metabolism > Lipid metabolism

Reactions
- Digalactosylceramide => Galactosylceramide. Digalactosylceramide + H2O <=> Galactosylceramide + D-Galactose (R04019, EC 3.2.1.22). Catalysed by alpha-galactosidase: EWH46_07335.
- alpha-D-Galactosyl-(1->4)-beta-D-galactosyl-(1->4)-beta-D-glucosyl-(1<->1)-ceramide => Lactosylceramide. alpha-D-Galactosyl-(1->4)-beta-D-galactosyl-(1->4)-beta-D-glucosyl-(1<->1)-ceramide + H2O <=> D-Galactose + Lactosylceramide (R03618, EC 3.2.1.22). Catalysed by alpha-galactosidase: EWH46_07335.
